Inorganic Ion Transport and Metabolism in Salinisphaera shabanensis E1L3A
Subsystem of EMBL GEMs Salinisphaera shabanensis E1L3A, a genome-scale metabolic model of Salinisphaera shabanensis E1L3A. It holds 35 reactions and 29 genes.
The model file names no subsystems; reactions are grouped by the subsystem or pathway that their identifiers have in BiGG, VMH, KEGG or MetaCyc, so a group may be only a fragment of its pathway.

- Arsenate + 2 Reduced glutathione => Arsenite + Oxidized glutathione + H2O in the cytosol. Arsenate reductase (EC 1.20.4.1), encoded by WP_006915072.1.
- Calcium [cytosol] + Sodium [periplasm] <=> Sodium [cytosol] + Calcium [periplasm]. Calcium / sodium antiporter (1:1), encoded by WP_006912233.1.
- H+ [cytosol] + 2 Chloride [periplasm] => 2 Chloride [cytosol] + H+ [periplasm]. Chloride transport out via proton antiport (2:1) (periplasm), encoded by WP_084623374.1.
- 4 Cu+ + 4 H+ + O2 => 4 Cu2+ + 2 H2O in the periplasm. Cuprous Oxidase (Cu+1) (EC 1.16.3), encoded by WP_006911992.1.
- Cu2+ [periplasm] => Cu2+ [cytosol]. Copper transport in via permease (no H+), no gene assigned.
- ATP [cytosol] + Cu2+ [cytosol] + H2O [cytosol] => ADP [cytosol] + H+ [cytosol] + Phosphate [cytosol] + Cu2+ [periplasm]. Copper (Cu+2) ABC transporter (periplasm) (EC 3.6.3.4), encoded by WP_006911902.1.
- Reduced FMN + Methanesulfonate + O2 => Formaldehyde + FMN + H+ + H2O + Sulfite in the cytosol. FMNH2-dependent monooxygenase (methanesulfonate) (EC 1.14.14.5), no gene assigned.
- Butanesulfonate + Reduced FMN + O2 => Butanal + FMN + H+ + H2O + Sulfite in the cytosol. FMNH2-dependent monooxygenase (butanesulfonate) (EC 1.14.14.5), no gene assigned.
- ATP [cytosol] + H2O [cytosol] + Fe2+ [periplasm] => ADP [cytosol] + Fe2+ [cytosol] + H+ [cytosol] + Phosphate [cytosol]. Iron (II) transport via ABC system (periplasm), encoded by WP_006912012.1 or WP_006912130.1 or WP_006914311.1.
- Fe2+ [periplasm] + H+ [periplasm] => Fe2+ [cytosol] + H+ [cytosol]. Iron (II) transport in via proton symport (periplasm), encoded by WP_006914477.1.
- ATP [cytosol] + H2O [cytosol] + Fe-enterobactin [periplasm] => ADP [cytosol] + Fe-enterobactin [cytosol] + H+ [cytosol] + Phosphate [cytosol]. Fe-enterobactin transport via ABC system (periplasm) (EC 3.6.3.34), no gene assigned.
- 2 Fe-enterobactin + Reduced riboflavin => 2 Enterochelin + 2 Fe2+ + 2 H+ + Riboflavin in the cytosol. Fe-enterobactin reduction (Fe(III)-unloading), no gene assigned.
- Enterochelin [periplasm] + H+ [periplasm] => H+ [cytosol] + Enterochelin [extracellular space]. Enterochelin transport (secretion periplasm), encoded by WP_006912643.1.
- 4 Fe2+ + 4 H+ + O2 => 4 Fe3+ + 2 H2O in the periplasm. Ferroxidase (EC 1.16.3.1), encoded by WP_006911992.1.
- ATP [cytosol] + H2O [cytosol] + Magnesium [periplasm] => ADP [cytosol] + H+ [cytosol] + Magnesium [cytosol] + Phosphate [cytosol]. Magnesium (Mg+2) ABC transporter (ubtake, periplasm) (EC 3.6.3.2), encoded by WP_006913084.1.
- ATP [cytosol] + H2O [cytosol] + Molybdate [periplasm] => ADP [cytosol] + H+ [cytosol] + Molybdate [cytosol] + Phosphate [cytosol]. Molybdate transport via ABC system (periplasm) (EC 3.6.3.29), encoded by WP_006913245.1 and WP_006913246.1 and WP_084623349.1.
- Sodium [cytosol] + 2 H+ [periplasm] => 2 H+ [cytosol] + Sodium [periplasm]. Sodium proton antiporter (H:NA is 2) (periplasm), encoded by WP_006911969.1.
- Sodium [cytosol] + H+ [periplasm] => H+ [cytosol] + Sodium [periplasm]. Sodium transport out via proton antiport (cytoplasm to periplasm), encoded by WP_006912213.1 or WP_006914363.1 or WP_006915530.1 or WP_021031779.1.
- Ammonium [periplasm] <=> Ammonium [cytosol]. Ammonia reversible transport (periplasm), spontaneous (no gene).
- H+ [periplasm] + Nitrite [periplasm] <=> H+ [cytosol] + Nitrite [cytosol]. Nitrite transport in via proton symport, reversible (periplasm), encoded by WP_006914439.1.
- Nitric oxide [periplasm] <=> Nitric oxide [cytosol]. NO transport (diffusion), spontaneous (no gene).
- O2 [periplasm] <=> O2 [cytosol]. O2 transport via diffusion (periplasm), spontaneous (no gene).
- ATP [cytosol] + H2O [cytosol] + Sulfate [periplasm] => ADP [cytosol] + H+ [cytosol] + Phosphate [cytosol] + Sulfate [cytosol]. Sulfate transport via ABC system (periplasm) (EC 3.6.3.25), encoded by WP_006913245.1 and WP_006913246.1 and WP_084623349.1.
- Cadmium [cytosol] + H+ [periplasm] => H+ [cytosol] + Cadmium [periplasm]. Cadmium (Cd+2) transport out via proton antiport (periplasm), encoded by WP_006913896.1.
- Cadmium [periplasm] => Cadmium [cytosol]. Cadmium (+2) transport in via permease (no H+), no gene assigned.
- Co2+ [cytosol] + H+ [periplasm] => H+ [cytosol] + Co2+ [periplasm]. Cobalt (Co+2) transport out via proton antiport (periplasm), encoded by WP_006913896.1.
- Co2+ [periplasm] => Co2+ [cytosol]. Cobalt transport in via permease (no H+), no gene assigned.
- H+ [periplasm] + Potassium [periplasm] => H+ [cytosol] + Potassium [cytosol]. Potassium transport in via proton symport (periplasm), encoded by WP_006914670.1 or WP_006915148.1 or (WP_006915148.1 and WP_006915149.1).
- Potassium [cytosol] + H+ [periplasm] => H+ [cytosol] + Potassium [periplasm]. Potassium transport out via proton antiport (periplasm), encoded by WP_006915530.1 or WP_084623570.1.
- Mn2+ [cytosol] + H+ [periplasm] => H+ [cytosol] + Mn2+ [periplasm]. Manganese (Mn+2) transport out via proton antiport (periplasm), encoded by WP_006913896.1.
- ATP [cytosol] + H2O [cytosol] + Mn2+ [periplasm] => ADP [cytosol] + H+ [cytosol] + Mn2+ [cytosol] + Phosphate [cytosol]. Manganese Mn2 transport via ABC system periplasm (EC 3.6.3.35), encoded by WP_006914784.1 and WP_006914788.1 and WP_021031604.1 and WP_084623535.1.
- Nickel [cytosol] + H+ [periplasm] => H+ [cytosol] + Nickel [periplasm]. Nickle (Ni+2) transport out via proton antiport (periplasm), encoded by WP_006913896.1.
- Nickel [periplasm] => Nickel [cytosol]. Nickel (+2) transport in via permease (no H+), no gene assigned.
- Zinc [cytosol] + H+ [periplasm] => H+ [cytosol] + Zinc [periplasm]. Zinc (Zn+2) transport out via proton antiport (periplasm), encoded by WP_006913896.1.
- Zinc [periplasm] => Zinc [cytosol]. Zinc transport in via permease (no H+), no gene assigned.